# RNA processing > RNA surveillance > exosome complex > EXO9 core complex > component RRP43

Organism: Zea mays
Source: MapMan bin assignment (PLAZA 5.0)

Genes assigned to this bin (2):
- LOC100193137 (exosome complex exonuclease RRP43)
- LOC100282327 (exosome complex exonuclease RRP43)

Identifier: 16.4.1.1.4
Parent bin: RNA processing > RNA surveillance > exosome complex > EXO9 core complex
